# Folate biosynthesis - Thermoplasma acidophilum
KEGG pathway tac00790
Organism: Thermoplasma acidophilum (Prokaryotes > Archaea > Thermoplasmatota > Thermoplasma)
Genes are placed on KEGG's reference pathway by orthology. The organism may not use every step.
Class: Metabolism > Metabolism of cofactors and vitamins

[Molybdenum cofactor biosynthesis, GTP => molybdenum cofactor (module M00880, complete in this genome)]
1. GTP => (8S)-3',8-Cyclo-7,8-dihydroguanosine 5'-triphosphate. GTP + S-Adenosyl-L-methionine + Reduced acceptor <=> (8S)-3',8-Cyclo-7,8-dihydroguanosine 5'-triphosphate + 5'-Deoxyadenosine + L-Methionine + Acceptor (R09394, EC 4.1.99.22). Catalysed by GTP 3',8-cyclase: Ta0443.
2. (8S)-3',8-Cyclo-7,8-dihydroguanosine 5'-triphosphate => Precursor Z. (8S)-3',8-Cyclo-7,8-dihydroguanosine 5'-triphosphate + H2O <=> Precursor Z + Diphosphate (R11372, EC 4.6.1.17). Catalysed by cyclic pyranopterin monophosphate synthase: Ta0492.
3. Precursor Z => Molybdopterin. Precursor Z + 2 Thiocarboxy-[sulfur-carrier protein] <=> Molybdopterin + 2 Sulfur-carrier protein (R09395, EC 2.8.1.12). Catalysed by molybdopterin synthase catalytic subunit: Ta1480.
4. Molybdopterin => Adenylated molybdopterin. ATP + Molybdopterin <=> Diphosphate + Adenylated molybdopterin (R09726, EC 2.7.7.75). Catalysed by molybdopterin adenylyltransferase: Ta0493.
5. Adenylated molybdopterin => Molybdoenzyme molybdenum cofactor. Adenylated molybdopterin + Molybdate <=> Molybdoenzyme molybdenum cofactor + AMP + H2O (R09735, EC 2.10.1.1). Catalysed by molybdopterin molybdotransferase: Ta1022, Ta1023.

[Further reactions]
  7,8-Dihydroneopterin => 6-(Hydroxymethyl)-7,8-dihydropterin. 7,8-Dihydroneopterin <=> Glycolaldehyde + 6-(Hydroxymethyl)-7,8-dihydropterin (R03504, EC 4.1.2.25). Catalysed by dihydroneopterin aldolase: Ta0999.
  6-(Hydroxymethyl)-7,8-dihydropterin => 6-Hydroxymethyl-7,8-dihydropterin diphosphate. ATP + 6-(Hydroxymethyl)-7,8-dihydropterin <=> AMP + 6-Hydroxymethyl-7,8-dihydropterin diphosphate (R03503, EC 2.7.6.3). Catalysed by 2-amino-4-hydroxy-6-hydroxymethyldihydropteridine diphosphokinase: Ta1431.
  6-(Hydroxymethyl)-7,8-dihydropterin => Dihydropteroate. 6-(Hydroxymethyl)-7,8-dihydropterin + 4-Aminobenzoate <=> Dihydropteroate + H2O (R03066, EC 2.5.1.15). Catalysed by dihydropteroate synthase: Ta0079.
  6-Hydroxymethyl-7,8-dihydropterin diphosphate => Dihydropteroate. 6-Hydroxymethyl-7,8-dihydropterin diphosphate + 4-Aminobenzoate <=> Diphosphate + Dihydropteroate (R03067, EC 2.5.1.15). Catalysed by dihydropteroate synthase: Ta0079.
  Dihydropteroate => Dihydrofolate. ATP + Dihydropteroate + L-Glutamate <=> ADP + Orthophosphate + Dihydrofolate (R02237, EC 6.3.2.12, 6.3.2.17). Catalysed by dihydrofolate synthase / folylpolyglutamate synthase: Ta0637.
  GTP => 2,5-Diamino-6-(5-phospho-D-ribosylamino)pyrimidin-4(3H)-one. GTP + 4 H2O <=> Formate + 2,5-Diamino-6-(5-phospho-D-ribosylamino)pyrimidin-4(3H)-one + 2 Orthophosphate (R00425, EC 3.5.4.25). Catalysed by GTP cyclohydrolase II: Ta1014.
  7,8-Dihydroneopterin 3'-triphosphate => 6-Carboxy-5,6,7,8-tetrahydropterin. 7,8-Dihydroneopterin 3'-triphosphate + H2O <=> 6-Carboxy-5,6,7,8-tetrahydropterin + Acetaldehyde + Triphosphate (R09959, EC 4.1.2.50). Catalysed by 6-pyruvoyltetrahydropterin/6-carboxytetrahydropterin synthase: Ta0950.
  6-Carboxy-5,6,7,8-tetrahydropterin => 7-Carboxy-7-carbaguanine. 6-Carboxy-5,6,7,8-tetrahydropterin <=> 7-Carboxy-7-carbaguanine + Ammonia (R10002, EC 4.3.99.3). Catalysed by 7-carboxy-7-deazaguanine synthase: Ta1359.
  7-Carboxy-7-carbaguanine => 7-Cyano-7-carbaguanine. 2 ATP + Ammonia + 7-Carboxy-7-carbaguanine <=> 2 AMP + 2 Diphosphate + 7-Cyano-7-carbaguanine (R09978, EC 6.3.4.20). Catalysed by 7-cyano-7-deazaguanine synthase: Ta0951.
  7,8-Dihydroneopterin 3'-triphosphate => 6-Pyruvoyltetrahydropterin. 7,8-Dihydroneopterin 3'-triphosphate <=> 6-Pyruvoyltetrahydropterin + Triphosphate (R04286, EC 4.2.3.12). Catalysed by 6-pyruvoyltetrahydropterin/6-carboxytetrahydropterin synthase: Ta0950.
  GTP => 7,8-Dihydroneopterin 2',3'-cyclic phosphate. GTP + H2O <=> 7,8-Dihydroneopterin 2',3'-cyclic phosphate + Formate + Diphosphate (R10348, EC 3.5.4.39). Catalysed by GTP cyclohydrolase IV: Ta1138.
  Tetrahydrofolate <=> THF-L-glutamate. ATP + Tetrahydrofolate + L-Glutamate <=> ADP + Orthophosphate + THF-L-glutamate (R00942, EC 6.3.2.17). Catalysed by dihydrofolate synthase / folylpolyglutamate synthase: Ta0637.
  THF-polyglutamate <=> THF-polyglutamate. ATP + THF-polyglutamate(n) + L-Glutamate <=> ADP + Orthophosphate + THF-polyglutamate(n+1) (R04241, EC 6.3.2.17). Catalysed by dihydrofolate synthase / folylpolyglutamate synthase: Ta0637.

[Modules complete in this genome]
  Molybdenum cofactor biosynthesis, GTP => molybdenum cofactor (M00880)
